A KEGG organism pathway
Organism: Enterobacter ludwigii EcWSU1 (Prokaryotes > Bacteria > Enterobacteria > Enterobacter)
Projected from a reference pathway through KEGG orthologs, so not all of it need apply to this organism.

Genes
* fliE (EcWSU1_02877): Flagellar hook-basal body complex protein fliE [K02408]
* fliF (EcWSU1_02878): Flagellar M-ring protein [K02409]
* fliG (EcWSU1_02879): Flagellar motor switch protein FliG [K02410]
* fliH (EcWSU1_02880): Flagellar assembly protein fliH [K02411]
* fliI (EcWSU1_02882): Flagellum-specific ATP synthase [K02412; EC 7.4.2.8]
* fliJ (EcWSU1_02883): Flagellar fliJ protein [K02413]
* fliK (EcWSU1_02884): Flagellar hook-length control protein [K02414]
* fliL (EcWSU1_02885): Flagellar protein FliL [K02415]
* fliM (EcWSU1_02886): Flagellar motor switch protein FliM [K02416]
* fliN (EcWSU1_02887): Flagellar motor switch protein FliN [K02417]
* fliO (EcWSU1_02888): Flagellar protein fliO [K02418]
* fliP (EcWSU1_02889): Flagellar biosynthetic protein fliP [K02419]
* fliQ (EcWSU1_02890): Flagellar biosynthetic protein FliQ [K02420]
* fliR (EcWSU1_02891): Flagellar biosynthetic protein fliR [K02421]
* flhE (EcWSU1_02802): Flagellar protein flhE [K03516]
* flhA (EcWSU1_02803): Flagellar biosynthesis protein flhA [K02400]
* flhB (EcWSU1_02804): Flagellar biosynthetic protein flhB [K02401]
* flgA (EcWSU1_01664): Flagella basal body P-ring formation protein flgA [K02386]
* flgB (EcWSU1_01665): Flagellar basal-body rod protein flgB [K02387]
* flgC (EcWSU1_01666): Flagellar basal-body rod protein flgC [K02388]
* flgD (EcWSU1_01667): Basal-body rod modification protein flgD [K02389]
* flgE (EcWSU1_01668): Flagellar hook protein flgE [K02390]
* flgF (EcWSU1_01669): Flagellar basal-body rod protein flgF [K02391]
* flgG (EcWSU1_01670): Flagellar basal-body rod protein flgG [K02392]
* flgH (EcWSU1_01671): Flagellar L-ring protein [K02393]
* flgI (EcWSU1_01672): Flagellar P-ring protein [K02394]
* flgJ (EcWSU1_01673): Peptidoglycan hydrolase flgJ [K02395]
* flgK (EcWSU1_01674): Flagellar hook-associated protein 1 [K02396]
* flgL (EcWSU1_01675): Flagellar hook-associated protein 3 [K02397]
* fliC (EcWSU1_02870): Flagellin [K02406]
* fliD (EcWSU1_02872): Flagellar hook-associated protein 2 [K02407]
* fliS (EcWSU1_02873): Flagellar protein fliS [K02422]
* fliT (EcWSU1_02874): Flagellar protein fliT [K02423]
* motA (EcWSU1_02822): Motility protein A [K02556]
* motB (EcWSU1_02821): Motility protein B [K02557]
* flgM (EcWSU1_01663): Negative regulator of flagellin synthesis [K02398]
* flgN (EcWSU1_01662): Flagella synthesis protein flgN [K02399]
* fliY (EcWSU1_02861): Cystine-binding periplasmic protein [K02424]
* fliZ (EcWSU1_02862): FliZ [K02425]
* rpoD (EcWSU1_03854): RNA polymerase sigma factor rpoD [K03086]
* flhD (EcWSU1_02824): Transcriptional activator FlhD [K02403]
* flhC (EcWSU1_02823): Flagellar transcriptional activator flhC [K02402]
* rpoN (EcWSU1_04008): RNA polymerase sigma-54 factor [K03092]
* fliA (EcWSU1_02863): RNA polymerase sigma factor for flagellar operon [K02405]

The pathway described above: Flagellar assembly - Enterobacter ludwigii EcWSU1
KEGG pathway eec02040
Class: Cellular Processes > Cell motility
